Thiamine diphosphate biosynthesis in Jeotgalibacillus soli

Class: Cofactor biosynthesis. Proteins placed by automatic annotation (unreviewed entries).

Sub-pathway: 4-methyl-5-(2-phosphoethyl)-thiazole from 5-(2-hydroxyethyl)-4-methylthiazole
Step 1 of 1: hydroxyethylthiazole kinase (EC 2.7.1.50). Genes: thiM (KP78_04420, A0A0C2VT26)
  5-(2-hydroxyethyl)-4-methylthiazole + ATP = 4-methyl-5-(2-phosphooxyethyl)-thiazole + ADP + H(+) [RHEA:24212]

Sub-pathway: thiamine phosphate from 4-amino-2-methyl-5-diphosphomethylpyrimidine and 4-methyl-5-(2-phosphoethyl)-thiazole
Step 1 of 1: thiamine phosphate synthase (EC 2.5.1.3). Genes: thiE (KP78_04430, A0A0C2W7T0)
  2-[(2R,5Z)-2-carboxy-4-methylthiazol-5(2H)-ylidene]ethyl phosphate + 4-amino-2-methyl-5-(diphosphooxymethyl)pyrimidine + 2 H(+) = thiamine phosphate + CO2 + diphosphate [RHEA:47844]
  4-methyl-5-(2-phosphooxyethyl)-thiazole + 4-amino-2-methyl-5-(diphosphooxymethyl)pyrimidine + H(+) = thiamine phosphate + diphosphate [RHEA:22328]
  2-(2-carboxy-4-methylthiazol-5-yl)ethyl phosphate + 4-amino-2-methyl-5-(diphosphooxymethyl)pyrimidine + 2 H(+) = thiamine phosphate + CO2 + diphosphate [RHEA:47848]

Not placed at a step:
Member: glycine oxidase (EC 1.4.3.19). Genes: KP78_04310 (A0A0C2W667)
  glycine + O2 + H2O = glyoxylate + H2O2 + NH4(+) [RHEA:11532]
Member: tRNA uracil 4-sulfurtransferase (EC 2.8.1.4). Genes: thiI (KP78_36840, A0A0C2R0K6)
  [ThiI sulfur-carrier protein]-S-sulfanyl-L-cysteine + a uridine in tRNA + 2 reduced [2Fe-2S]-[ferredoxin] + ATP + H(+) = [ThiI sulfur-carrier protein]-L-cysteine + a 4-thiouridine in tRNA + 2 oxidized [2Fe-2S]-[ferredoxin] + AMP + diphosphate [RHEA:24176]
  [ThiS sulfur-carrier protein]-C-terminal Gly-Gly-AMP + S-sulfanyl-L-cysteinyl-[cysteine desulfurase] + AH2 = [ThiS sulfur-carrier protein]-C-terminal-Gly-aminoethanethioate + L-cysteinyl-[cysteine desulfurase] + A + AMP + 2 H(+) [RHEA:43340]
Member: phosphomethylpyrimidine synthase (EC 4.1.99.17). Genes: thiC (KP78_16790, A0A0C2VH80)
  5-amino-1-(5-phospho-beta-D-ribosyl)imidazole + S-adenosyl-L-methionine = 4-amino-2-methyl-5-(phosphooxymethyl)pyrimidine + CO + 5'-deoxyadenosine + formate + L-methionine + 3 H(+) [RHEA:24840]
Member: thiazole synthase (EC 2.8.1.10). Genes: thiG (KP78_04290, A0A0C2SDM8)
  [ThiS sulfur-carrier protein]-C-terminal-Gly-aminoethanethioate + 2-iminoacetate + 1-deoxy-D-xylulose 5-phosphate = [ThiS sulfur-carrier protein]-C-terminal Gly-Gly + 2-[(2R,5Z)-2-carboxy-4-methylthiazol-5(2H)-ylidene]ethyl phosphate + 2 H2O + H(+) [RHEA:26297]
Member: aminopyrimidine aminohydrolase (EC 3.5.99.2). Genes: KP78_17700 (A0A0C2VE35), KP78_04330 (A0A0C2W7S1)
  4-amino-5-aminomethyl-2-methylpyrimidine + H2O = 4-amino-5-hydroxymethyl-2-methylpyrimidine + NH4(+) [RHEA:31799]
  thiamine + H2O = 5-(2-hydroxyethyl)-4-methylthiazole + 4-amino-5-hydroxymethyl-2-methylpyrimidine + H(+) [RHEA:17509]
